Organism: Siansivirga zeaxanthinifaciens CC-SAMT-1. Proteins placed by automatic annotation (unreviewed entries).

Sub-pathway: glycine from L-threonine
Step 2 of 2: glycine C-acetyltransferase (EC 2.3.1.29). Genes: kbl (AW14_12985, A0A0C5WDT4)
  glycine + acetyl-CoA = (2S)-2-amino-3-oxobutanoate + CoA [RHEA:20736]

Pathway: L-threonine degradation via oxydo-reductase pathway (amino-acid degradation) in Siansivirga zeaxanthinifaciens CC-SAMT-1.
